Organism: Glycine max
Source: MapMan bin assignment (MapMan store resource 533)

Genes assigned to this bin (50):
glyma.01g043100, glyma.04g036300, glyma.11g170000, LOC100776227, LOC100777350, LOC100778553, LOC100779001, LOC100780004, LOC100780263, LOC100781764, LOC100782929, LOC100782937, LOC100786810, LOC100786897, LOC100787064, LOC100787920, LOC100790701, LOC100792783, LOC100793654, LOC100794648, LOC100795863, LOC100796935, LOC100797177, LOC100797801, LOC100797994,
LOC100798028, LOC100798607, LOC100799550, LOC100799752, LOC100802174, LOC100803026, LOC100803471, LOC100804518, LOC100806902, LOC100807131, LOC100807537, LOC100807806, LOC100813122, LOC100813256, LOC100814422, LOC100816259, LOC100816949, LOC100818366, LOC100819177, LOC100819530, LOC100819665, LOC100819762, LOC100819999, LOC100820552, MEKK

MapMan bin: Protein modification > phosphorylation > STE protein kinase superfamily > protein kinase (MAP3K-MEKK)
Identifier: 18.4.2.2
Parent bin: Protein modification > phosphorylation > STE protein kinase superfamily
